Valine, leucine and isoleucine biosynthesis - Amycolatopsis orientalis
KEGG pathway aori00290
Organism: Amycolatopsis orientalis (Prokaryotes > Bacteria > Actinomycetota > Amycolatopsis)
Genes are placed on KEGG's reference pathway by orthology. The organism may not use every step.
Class: Metabolism > Amino acid metabolism

Valine/isoleucine biosynthesis, pyruvate => valine / 2-oxobutanoate => isoleucine (module M00019, complete in this genome)
1. Pyruvate => (S)-2-Acetolactate. (S)-2-Acetolactate + CO2 <=> 2 Pyruvate (R00226, EC 2.2.1.6). Catalysed by acetolactate synthase I/II/III large subunit: SD37_39380, SD37_07030, SD37_09110, SD37_14115; acetolactate synthase I/III small subunit: SD37_09115.
2. (S)-2-Acetolactate <=> 3-Hydroxy-3-methyl-2-oxobutanoic acid (R05071, EC 1.1.1.86). Catalysed by ketol-acid reductoisomerase: SD37_09120.
3. 3-Hydroxy-3-methyl-2-oxobutanoic acid <=> (R)-2,3-Dihydroxy-3-methylbutanoate. (R)-2,3-Dihydroxy-3-methylbutanoate + NADP+ <=> 3-Hydroxy-3-methyl-2-oxobutanoic acid + NADPH + H+ (R04440, EC 1.1.1.86). Catalysed by ketol-acid reductoisomerase: SD37_09120.
- Alternative to steps 2-3: (S)-2-Acetolactate => (R)-2,3-Dihydroxy-3-methylbutanoate. (R)-2,3-Dihydroxy-3-methylbutanoate + NADP+ <=> (S)-2-Acetolactate + NADPH + H+ (R04439, EC 1.1.1.86). Catalysed by ketol-acid reductoisomerase: SD37_09120.
4. (R)-2,3-Dihydroxy-3-methylbutanoate => 3-Methyl-2-oxobutanoic acid. (R)-2,3-Dihydroxy-3-methylbutanoate <=> 3-Methyl-2-oxobutanoic acid + H2O (R04441, EC 4.2.1.9). Catalysed by dihydroxy-acid dehydratase: SD37_09100, SD37_18470.
5. 3-Methyl-2-oxobutanoic acid => L-Valine. L-Valine + 2-Oxoglutarate <=> 3-Methyl-2-oxobutanoic acid + L-Glutamate (R01214, EC 2.6.1.42). Catalysed by branched-chain amino acid aminotransferase: SD37_28100.
6. New starting compound: 2-Oxobutanoate => (S)-2-Aceto-2-hydroxybutanoate. Pyruvate + 2-Oxobutanoate <=> (S)-2-Aceto-2-hydroxybutanoate + CO2 (R08648, EC 2.2.1.6). Catalysed by acetolactate synthase I/II/III large subunit: SD37_39380, SD37_07030, SD37_09110, SD37_14115; acetolactate synthase I/III small subunit: SD37_09115.
7. (S)-2-Aceto-2-hydroxybutanoate <=> (R)-3-Hydroxy-3-methyl-2-oxopentanoate (R05069, EC 1.1.1.86). Catalysed by ketol-acid reductoisomerase: SD37_09120.
8. (R)-3-Hydroxy-3-methyl-2-oxopentanoate <=> (R)-2,3-Dihydroxy-3-methylpentanoate. (R)-2,3-Dihydroxy-3-methylpentanoate + NADP+ <=> (R)-3-Hydroxy-3-methyl-2-oxopentanoate + NADPH + H+ (R05068, EC 1.1.1.86). Catalysed by ketol-acid reductoisomerase: SD37_09120.
9. (R)-2,3-Dihydroxy-3-methylpentanoate => (S)-3-Methyl-2-oxopentanoic acid. (R)-2,3-Dihydroxy-3-methylpentanoate <=> (S)-3-Methyl-2-oxopentanoic acid + H2O (R05070, EC 4.2.1.9). Catalysed by dihydroxy-acid dehydratase: SD37_09100, SD37_18470.
10. (S)-3-Methyl-2-oxopentanoic acid => L-Isoleucine. L-Isoleucine + 2-Oxoglutarate <=> (S)-3-Methyl-2-oxopentanoic acid + L-Glutamate (R02199, EC 2.6.1.42). Catalysed by branched-chain amino acid aminotransferase: SD37_28100.

Leucine biosynthesis, 2-oxoisovalerate => 2-oxoisocaproate (module M00432, complete in this genome)
1. 3-Methyl-2-oxobutanoic acid + Acetyl-CoA => alpha-Isopropylmalate. alpha-Isopropylmalate + CoA <=> Acetyl-CoA + 3-Methyl-2-oxobutanoic acid + H2O (R01213, EC 2.3.3.13). Catalysed by 2-isopropylmalate synthase: SD37_02285, SD37_09180, SD37_10800.
2. alpha-Isopropylmalate <=> (2R,3S)-3-Isopropylmalate. alpha-Isopropylmalate <=> 2-Isopropylmaleate + H2O (R03968, EC 4.2.1.33). Catalysed by 3-isopropylmalate/(R)-2-methylmalate dehydratase large subunit: SD37_30135; 3-isopropylmalate/(R)-2-methylmalate dehydratase small subunit: SD37_30130. Then: (2R,3S)-3-Isopropylmalate <=> 2-Isopropylmaleate + H2O (R04001, EC 4.2.1.33). Catalysed by 3-isopropylmalate/(R)-2-methylmalate dehydratase large subunit: SD37_30135; 3-isopropylmalate/(R)-2-methylmalate dehydratase small subunit: SD37_30130.
3. (2R,3S)-3-Isopropylmalate => 4-Methyl-2-oxopentanoate. (2R,3S)-3-Isopropylmalate + NAD+ <=> (2S)-2-Isopropyl-3-oxosuccinate + NADH + H+ (R04426, EC 1.1.1.85). Catalysed by 3-isopropylmalate dehydrogenase: SD37_09175. Then: 4-Methyl-2-oxopentanoate + CO2 <=> (2S)-2-Isopropyl-3-oxosuccinate (R01652). Non-enzymatic.

Isoleucine biosynthesis, pyruvate => 2-oxobutanoate (module M00535, partly present)
1. Pyruvate => (R)-2-Methylmalate. Reaction R07399. No gene is listed for this step.
2. (R)-2-Methylmalate => 2-Methylmaleate. (R)-2-Methylmalate <=> 2-Methylmaleate + H2O (R03896, EC 4.2.1.35). Catalysed by 3-isopropylmalate/(R)-2-methylmalate dehydratase large subunit: SD37_30135; 3-isopropylmalate/(R)-2-methylmalate dehydratase small subunit: SD37_30130.
3. 2-Methylmaleate => D-erythro-3-Methylmalate. 2-Methylmaleate + H2O <=> D-erythro-3-Methylmalate (R03898, EC 4.2.1.35). Catalysed by 3-isopropylmalate/(R)-2-methylmalate dehydratase large subunit: SD37_30135; 3-isopropylmalate/(R)-2-methylmalate dehydratase small subunit: SD37_30130.
4. D-erythro-3-Methylmalate => 2-Oxobutanoate. 2-Oxobutanoate + CO2 + NADH + H+ <=> D-erythro-3-Methylmalate + NAD+ (R00994, EC 1.1.1.85). Catalysed by 3-isopropylmalate dehydrogenase: SD37_09175.

Further reactions
- L-Threonine => 2-Oxobutanoate. L-Threonine <=> 2-Oxobutanoate + Ammonia (R00996, EC 4.3.1.19). Catalysed by threonine dehydratase: SD37_29455, SD37_02150, SD37_06060, SD37_08895, SD37_09415.
- L-Leucine <=> 4-Methyl-2-oxopentanoate. L-Leucine + 2-Oxoglutarate <=> 4-Methyl-2-oxopentanoate + L-Glutamate (R01090, EC 2.6.1.42). Catalysed by branched-chain amino acid aminotransferase: SD37_28100.

Modules complete in this genome
- Valine/isoleucine biosynthesis, pyruvate => valine / 2-oxobutanoate => isoleucine (M00019)
- Isoleucine biosynthesis, threonine => 2-oxobutanoate => isoleucine (M00570)
- Leucine biosynthesis, 2-oxoisovalerate => 2-oxoisocaproate (M00432)
